Pathway: Glycolysis / Gluconeogenesis - Solitalea lacus
KEGG pathway slas00010
Organism: Solitalea lacus (Prokaryotes > Bacteria > Bacteroidota > Solitalea)
Genes are placed on KEGG's reference pathway by orthology. The organism may not use every step.
Class: Metabolism > Carbohydrate metabolism

[Glycolysis (Embden-Meyerhof pathway), glucose => pyruvate (module M00001, complete in this genome)]
(1) alpha-D-Glucose => alpha-D-Glucose 6-phosphate. ATP + alpha-D-Glucose <=> ADP + alpha-D-Glucose 6-phosphate (R01786, EC 2.7.1.2). Catalysed by glucokinase: L2B55_17540.
(2) alpha-D-Glucose 6-phosphate <=> D-Fructose 6-phosphate (R13199, EC 5.3.1.9). Catalysed by glucose-6-phosphate isomerase: pgi (L2B55_16530); glucose/mannose-6-phosphate isomerase: L2B55_03395.
(3) D-Fructose 6-phosphate => D-Fructose 1,6-bisphosphate. ATP + D-Fructose 6-phosphate <=> ADP + D-Fructose 1,6-bisphosphate (R00756, EC 2.7.1.11). Catalysed by 6-phosphofructokinase 1: pfkA (L2B55_03045), pfkA (L2B55_06315); 6-phosphofructokinase 2: L2B55_14490.
(4) D-Fructose 1,6-bisphosphate <=> Glycerone phosphate + D-Glyceraldehyde 3-phosphate (R01068, EC 4.1.2.13). Catalysed by fructose-bisphosphate aldolase, class II: fbaA (L2B55_12865); fructose-bisphosphate aldolase, class I: L2B55_12840.
(5) Glycerone phosphate <=> D-Glyceraldehyde 3-phosphate. D-Glyceraldehyde 3-phosphate <=> Glycerone phosphate (R01015, EC 5.3.1.1). Catalysed by triosephosphate isomerase (TIM): tpiA (L2B55_07600).
(6) D-Glyceraldehyde 3-phosphate <=> 3-Phospho-D-glyceroyl phosphate. D-Glyceraldehyde 3-phosphate + Orthophosphate + NAD+ <=> 3-Phospho-D-glyceroyl phosphate + NADH + H+ (R01061, EC 1.2.1.12). Catalysed by glyceraldehyde 3-phosphate dehydrogenase (phosphorylating): gap (L2B55_06310), L2B55_10795, gap (L2B55_15140).
(7) 3-Phospho-D-glyceroyl phosphate <=> 3-Phospho-D-glycerate. ATP + 3-Phospho-D-glycerate <=> ADP + 3-Phospho-D-glyceroyl phosphate (R01512, EC 2.7.2.3). Catalysed by phosphoglycerate kinase: L2B55_15135.
(8) 3-Phospho-D-glycerate <=> 2-Phospho-D-glycerate. 2-Phospho-D-glycerate <=> 3-Phospho-D-glycerate (R01518, EC 5.4.2.12). Catalysed by 2,3-bisphosphoglycerate-independent phosphoglycerate mutase: gpmI (L2B55_13445).
(9) 2-Phospho-D-glycerate <=> Phosphoenolpyruvate. 2-Phospho-D-glycerate <=> Phosphoenolpyruvate + H2O (R00658, EC 4.2.1.11). Catalysed by enolase 1/2/3: eno (L2B55_05585).
(10) Phosphoenolpyruvate => Pyruvate. ATP + Pyruvate <=> ADP + Phosphoenolpyruvate (R00200, EC 2.7.1.40). Catalysed by pyruvate kinase: pyk (L2B55_18280).

[Gluconeogenesis, oxaloacetate => fructose-6P (module M00003, complete in this genome)]
(1) Oxaloacetate => Phosphoenolpyruvate. ATP + Oxaloacetate <=> ADP + Phosphoenolpyruvate + CO2 (R00341, EC 4.1.1.49). Catalysed by phosphoenolpyruvate carboxykinase (ATP): pckA (L2B55_00850).
(2) Phosphoenolpyruvate <=> 2-Phospho-D-glycerate. Reaction R00658 (eno), as in step 9 of module M00001.
(3) 2-Phospho-D-glycerate <=> 3-Phospho-D-glycerate. Reaction R01518 (gpmI), as in step 8 of module M00001.
(4) 3-Phospho-D-glycerate <=> 3-Phospho-D-glyceroyl phosphate. Reaction R01512 (L2B55_15135), as in step 7 of module M00001.
(5) 3-Phospho-D-glyceroyl phosphate <=> D-Glyceraldehyde 3-phosphate. Reaction R01061 (gap, L2B55_10795), as in step 6 of module M00001.
(6) D-Glyceraldehyde 3-phosphate <=> Glycerone phosphate. Reaction R01015 (tpiA), as in step 5 of module M00001.
(7) Glycerone phosphate + D-Glyceraldehyde 3-phosphate <=> D-Fructose 1,6-bisphosphate. Reaction R01068 (fbaA, L2B55_12840), as in step 4 of module M00001.
(8) D-Fructose 1,6-bisphosphate => D-Fructose 6-phosphate. D-Fructose 1,6-bisphosphate + H2O <=> D-Fructose 6-phosphate + Orthophosphate (R00762, EC 3.1.3.11). Catalysed by fructose-1,6-bisphosphatase I: fbp (L2B55_10665).

[Pyruvate oxidation, pyruvate => acetyl-CoA (module M00307, complete in this genome)]
(1) Pyruvate + Thiamin diphosphate => 2-(alpha-Hydroxyethyl)thiamine diphosphate. Pyruvate + Thiamin diphosphate <=> 2-(alpha-Hydroxyethyl)thiamine diphosphate + CO2 (R00014, EC 1.2.4.1). Catalysed by pyruvate dehydrogenase E1 component subunit alpha: pdhA (L2B55_02945); pyruvate dehydrogenase E1 component subunit beta: L2B55_18325.
(2) 2-(alpha-Hydroxyethyl)thiamine diphosphate + Enzyme N6-(lipoyl)lysine <=> [Dihydrolipoyllysine-residue acetyltransferase] S-acetyldihydrolipoyllysine + Thiamin diphosphate (R03270, EC 1.2.4.1). Catalysed by pyruvate dehydrogenase E1 component subunit alpha: pdhA; pyruvate dehydrogenase E1 component subunit beta: L2B55_18325.
(3) [Dihydrolipoyllysine-residue acetyltransferase] S-acetyldihydrolipoyllysine <=> Acetyl-CoA + Enzyme N6-(dihydrolipoyl)lysine. Acetyl-CoA + Enzyme N6-(dihydrolipoyl)lysine <=> CoA + [Dihydrolipoyllysine-residue acetyltransferase] S-acetyldihydrolipoyllysine (R02569, EC 2.3.1.12). Catalysed by pyruvate dehydrogenase E2 component (dihydrolipoyllysine-residue acetyltransferase): L2B55_02940.
- Alternative to steps 1-3: Pyruvate => Acetyl-CoA. Pyruvate + CoA + NAD+ <=> Acetyl-CoA + CO2 + NADH + H+ (R00209, EC 1.2.1.104). Catalysed by pyruvate dehydrogenase E1 component subunit alpha: pdhA; pyruvate dehydrogenase E1 component subunit beta: L2B55_18325; dihydrolipoyl dehydrogenase: lpdA (L2B55_10820), lpdA (L2B55_16710); pyruvate dehydrogenase E2 component (dihydrolipoyllysine-residue acetyltransferase): L2B55_02940.
(4) Enzyme N6-(dihydrolipoyl)lysine <=> Enzyme N6-(lipoyl)lysine. Enzyme N6-(dihydrolipoyl)lysine + NAD+ <=> Enzyme N6-(lipoyl)lysine + NADH + H+ (R07618, EC 1.8.1.4). Catalysed by dihydrolipoyl dehydrogenase: lpdA.

[Further reactions]
- alpha-D-Glucose <=> beta-D-Glucose (R01602, EC 5.1.3.3). Catalysed by aldose 1-epimerase: L2B55_03080.
- beta-D-Glucose => beta-D-Glucose 6-phosphate. ATP + beta-D-Glucose <=> ADP + beta-D-Glucose 6-phosphate (R01600, EC 2.7.1.2). Catalysed by glucokinase: L2B55_17540.
- alpha-D-Glucose 6-phosphate <=> beta-D-Glucose 6-phosphate (R02739, EC 5.3.1.9). Catalysed by glucose-6-phosphate isomerase: pgi; glucose/mannose-6-phosphate isomerase: L2B55_03395.
- alpha-D-Glucose 6-phosphate <=> beta-D-Fructose 6-phosphate (R02740, EC 5.3.1.9). Catalysed by glucose-6-phosphate isomerase: pgi; glucose/mannose-6-phosphate isomerase: L2B55_03395.
- Acetate => Acetyl-CoA. ATP + Acetate + CoA <=> AMP + Diphosphate + Acetyl-CoA (R00235, EC 6.2.1.1). Catalysed by acetyl-CoA synthetase: acs (L2B55_15765).
- Acetaldehyde <=> Acetate. Acetaldehyde + NAD+ + H2O <=> Acetate + NADH + H+ (R00710, EC 1.2.1.3). Catalysed by aldehyde dehydrogenase (NAD+): L2B55_06665.
- Ethanol <=> Acetaldehyde. Ethanol + NADP+ <=> Acetaldehyde + NADPH + H+ (R00746, EC 1.1.1.2). Catalysed by alcohol dehydrogenase (NADP+): L2B55_03220.
- D-Glucose 1-phosphate => alpha-D-Glucose. D-Glucose 1-phosphate + H2O <=> alpha-D-Glucose + Orthophosphate (R00947, EC 3.1.3.10). Catalysed by glucose-1-phosphatase: L2B55_07495.

[Modules complete in this genome]
- Glycolysis, core module involving three-carbon compounds (M00002)
- Gluconeogenesis, oxaloacetate => fructose-6P (M00003)
- Glycolysis (Embden-Meyerhof pathway), glucose => pyruvate (M00001)
- Pyruvate oxidation, pyruvate => acetyl-CoA (M00307)
